DTTP biosynthesis in Chryseobacterium soli

Class: Pyrimidine metabolism. Proteins placed by automatic annotation (unreviewed entries).

Member: thymidylate synthase (EC 2.1.1.45). Genes: thyA (IW15_06975, A0A086AA11)
  dUMP + (6R)-5,10-methylene-5,6,7,8-tetrahydrofolate = 7,8-dihydrofolate + dTMP [RHEA:12104]
